# Fructose and mannose metabolism - Saccharomyces cerevisiae (budding yeast)
KEGG pathway sce00051
Organism: Saccharomyces cerevisiae (budding yeast) (Eukaryotes > Fungi > Ascomycetes > Saccharomycetes)
Class: Metabolism > Carbohydrate metabolism

[GDP-Man biosynthesis, Man => GDP-Man (module M01015, complete in this genome)]
(1) D-Mannose => D-Mannose 6-phosphate. ATP + D-Mannose <=> ADP + D-Mannose 6-phosphate (R01326, EC 2.7.1.1). Catalysed by hexokinase: GLK1 (YCL040W), EMI2 (YDR516C), HXK1 (YFR053C), HXK2 (YGL253W), NGK1 (YLR446W).
(2) D-Mannose 6-phosphate <=> D-Mannose 1-phosphate (R01818, EC 5.4.2.8). Catalysed by phosphomannomutase: SEC53 (YFL045C).
(3) D-Mannose 1-phosphate => GDP-mannose. GTP + D-Mannose 1-phosphate <=> Diphosphate + GDP-mannose (R00885, EC 2.7.7.13). Catalysed by mannose-1-phosphate guanylyltransferase: PSA1 (YDL055C).

[Further reactions]
* D-Fructose 6-phosphate <=> D-Mannose 6-phosphate. D-Mannose 6-phosphate <=> D-Fructose 6-phosphate (R00772, EC 5.3.1.8). Catalysed by mannose-6-phosphate isomerase: PMI40 (YER003C).
* D-Fructose => D-Fructose 6-phosphate. ATP + D-Fructose <=> ADP + D-Fructose 6-phosphate (R00760, EC 2.7.1.1). Catalysed by hexokinase: GLK1, EMI2, HXK1, HXK2, NGK1.
* D-Fructose 6-phosphate => D-Fructose 1,6-bisphosphate. ATP + D-Fructose 6-phosphate <=> ADP + D-Fructose 1,6-bisphosphate (R00756, EC 2.7.1.11). Catalysed by 6-phosphofructokinase 1: PFK1 (YGR240C), PFK2 (YMR205C).
* D-Fructose 1,6-bisphosphate => D-Fructose 6-phosphate. D-Fructose 1,6-bisphosphate + H2O <=> D-Fructose 6-phosphate + Orthophosphate (R00762, EC 3.1.3.11). Catalysed by fructose-1,6-bisphosphatase I: FBP1 (YLR377C).
* D-Fructose 1,6-bisphosphate <=> D-Glyceraldehyde 3-phosphate. D-Fructose 1,6-bisphosphate <=> Glycerone phosphate + D-Glyceraldehyde 3-phosphate (R01068, EC 4.1.2.13). Catalysed by fructose-bisphosphate aldolase, class II: FBA1 (YKL060C).
* D-Glyceraldehyde 3-phosphate <=> Glycerone phosphate (R01015, EC 5.3.1.1). Catalysed by triosephosphate isomerase (TIM): TPI1 (YDR050C).
* D-Fructose 6-phosphate => beta-D-Fructose 2,6-bisphosphate. ATP + D-Fructose 6-phosphate <=> ADP + beta-D-Fructose 2,6-bisphosphate (R13202, EC 2.7.1.105). Catalysed by 6-phosphofructo-2-kinase: PFK26 (YIL107C), PFK27 (YOL136C).
* beta-D-Fructose 2,6-bisphosphate => D-Fructose 6-phosphate. beta-D-Fructose 2,6-bisphosphate + H2O <=> D-Fructose 6-phosphate + Orthophosphate (R00763, EC 3.1.3.46). Catalysed by 6-phosphofructo-2-kinase / fructose-2,6-biphosphatase 2: FBP26 (YJL155C); 6-phosphofructo-2-kinase / fructose-2,6-biphosphatase 4: YLR345W.
* D-Fructose 1-phosphate <=> Glycerone phosphate + D-Glyceraldehyde (R02568, EC 4.1.2.13). Catalysed by fructose-bisphosphate aldolase, class II: FBA1.
* D-Glyceraldehyde => D-Glyceraldehyde 3-phosphate. ATP + D-Glyceraldehyde <=> ADP + D-Glyceraldehyde 3-phosphate (R01059, EC 2.7.1.28). Catalysed by triose/dihydroxyacetone kinase / FAD-AMP lyase (cyclizing): DAK2 (YFL053W), DAK1 (YML070W).
* D-Sorbitol <=> D-Fructose. D-Sorbitol + NAD+ <=> D-Fructose + NADH + H+ (R00875, EC 1.1.1.14). Catalysed by L-iditol 2-dehydrogenase: SOR2 (YDL246C), SOR1 (YJR159W).
* Mannitol <=> D-Fructose. Mannitol + NAD+ <=> D-Fructose + NADH + H+ (R00868, EC 1.1.1.67). Catalysed by mannitol 2-dehydrogenase: DSF1 (YEL070W), MAN2 (YNR073C).

[Compounds on the reference map, across all species]
D-Fructose 6-phosphate; D-Fructose; GDP-mannose; Glycerone phosphate; D-Glyceraldehyde 3-phosphate; D-Mannose; (S)-Lactate; L-Sorbose; alpha-D-Glucose; D-Mannose 6-phosphate; GDP-L-fucose; D-Fructose 1,6-bisphosphate; Mannitol; (S)-Lactaldehyde; Mannan; L-Rhamnose; D-Glyceraldehyde; D-Mannose 1-phosphate; D-Mannitol 1-phosphate; beta-D-Fructose 2,6-bisphosphate; D-Sorbitol; L-Rhamnulose; GDP-D-mannuronate; L-Fucose; D-Fructose 1-phosphate; Sorbitol 6-phosphate; L-Fuculose 1-phosphate; L-Rhamnulose 1-phosphate; GDP-4-dehydro-6-deoxy-D-mannose; Fructan; D-Allose; L-Fuconate; L-Fuculose; (Alginate)n; L-Rhamnonate; L-Rhamnofuranose; 1,4-beta-D-Mannan; Sorbose 1-phosphate; D-Allose 6-phosphate; GDP-6-deoxy-D-talose; L-Fucose 1-phosphate; L-Rhamnono-1,4-lactone; GDP-6-deoxy-D-mannose; beta-D-Fructose 2-phosphate; 2-Dehydro-3-deoxy-L-fuconate; 2-Dehydro-3-deoxy-L-rhamnonate; (beta-D-Mannuronate)n; Oligouronide with 4-deoxy-alpha-L-erythro-hex-4-enopyranuronosyl group; ADP-mannose; 2-(alpha-D-Mannosyl)-3-phosphoglycerate; 2-O-(alpha-D-Mannosyl)-D-glycerate; L-Fucono-1,5-lactone; D-Allulose 6-phosphate; 2,4-Diketo-3-deoxy-L-fuconate; beta-L-Fucopyranose

[Modules complete in this genome]
* GDP-Man biosynthesis, Man => GDP-Man (M01015)
* GDP-Man biosynthesis, Fru-6P => GDP-Man (M01000)

[Related pathways]
* Glycolysis / Gluconeogenesis; Galactose metabolism; Ascorbate and aldarate metabolism; N-Glycan biosynthesis; Amino sugar and nucleotide sugar metabolism; Pyruvate metabolism
